# Bacterial secretion system - Fructilactobacillus cliffordii
KEGG pathway fcli03070
Organism: Fructilactobacillus cliffordii (Prokaryotes > Bacteria > Bacilli > Fructilactobacillus)
Derived from the reference map by orthology, which does not show that the pathway is active here.
Class: Environmental Information Processing > Membrane transport

Gram-negative bacteria secrete a wide range of proteins whose functions include biogenesis of organelles, such as pilli and flagella, nutrient acquisition, virulence, and efflux of drugs and other toxins. Six distinct secretion systems have been shown to mediate protein export through the inner and outer membranes of Gram-negative bacteria. These pathways are highly conserved throughout the Gram-negative bacterial species. In Gram-positive bacteria, secreted proteins are commonly translocated across the single membrane by the Sec pathway or the two-arginine (Tat) pathway.

## Genes
- secE (M3M38_02780): preprotein translocase subunit SecE [K03073]
- secG (M3M38_02440): preprotein translocase subunit SecG [K03075]
- M3M38_02325: preprotein translocase subunit SecY [K03076]
- secY (M3M38_06220): preprotein translocase subunit SecY [K03076]
- yajC (M3M38_01710): preprotein translocase subunit YajC [K03210]
- yidC (M3M38_01240): membrane protein insertase YidC [K03217]
- yidC (M3M38_04440): membrane protein insertase YidC [K03217]
- secA2 (M3M38_02330): accessory Sec system translocase SecA2 [K03070; EC 7.4.2.8]
- secA (M3M38_02555): preprotein translocase subunit SecA [K03070; EC 7.4.2.8]
- ftsY (M3M38_01000): signal recognition particle-docking protein FtsY [K03110]
- ffh (M3M38_00990): signal recognition particle protein [K03106; EC 3.6.5.4]
